Sulfur metabolism in Caenispirillum salinarum AK4
Subsystem of EMBL GEMs Caenispirillum salinarum AK4, a genome-scale metabolic model of Caenispirillum salinarum AK4. It holds 3 reactions and 2 genes.
The model file names no subsystems; reactions are grouped by the subsystem or pathway that their identifiers have in BiGG, VMH, KEGG or MetaCyc, so a group may be only a fragment of its pathway.

- Aminoacetaldehyde + H2O + Nicotinamide adenine dinucleotide → Glycine + 2 H+ + Nicotinamide adenine dinucleotide - reduced in the cytosol. Aminoacetaldehyde oxidation, encoded by WP_009541513.1.
- Adenosine 5'-phosphosulfate + Reduced thioredoxin → AMP + 2 H+ + Sulfite + Oxidized thioredoxin in the cytosol. Adenosine 5'-phosphosulfate reductase; (EC 1.8.4.10), encoded by WP_009538644.1.
- 2 Reduced glutathione + Thiosulfate ⇌ Oxidized glutathione + Hydrogen sulfide + Sulfite in the cytosol. Thiosulfate Reductase (EC 2.8.1.3), no gene assigned.